# RNA biosynthesis > RNA polymerase II-dependent transcription > transcription termination > helicase (SEN1)

Organism: Arabidopsis thaliana
Source: MapMan bin assignment (Mercator4 X4, Ensembl Plants 39)

Genes assigned to this bin (1):
- AT1G16800 (P-loop containing nucleoside triphosphate hydrolases superfamily protein)

Identifier: 15.3.8.3
Parent bin: RNA biosynthesis > RNA polymerase II-dependent transcription > transcription termination
